Organism: Celeribacter halophilus. Proteins placed by automatic annotation (unreviewed entries).

Member: glucose-1-phosphate adenylyltransferase (EC 2.7.7.27). Genes: glgC (SAMN04488138_102242, A0A1I3P9X4)
  alpha-D-glucose 1-phosphate + ATP + H(+) = ADP-alpha-D-glucose + diphosphate [RHEA:12120]
Member: starch synthase (EC 2.4.1.21). Genes: glgA (SAMN04488138_102243, A0A1I3P8L7)
  [(1->4)-alpha-D-glucosyl](n) + ADP-alpha-D-glucose = [(1->4)-alpha-D-glucosyl](n+1) + ADP + H(+) [RHEA:18189]
Other members. Genes: glgB (SAMN04488138_102241, A0A1I3P8G1)

Pathway: glycogen biosynthesis (glycan biosynthesis) in Celeribacter halophilus.
